# Valine, leucine and isoleucine biosynthesis - Mycobacterium shinjukuense
KEGG pathway mshj00290
Organism: Mycobacterium shinjukuense (Prokaryotes > Bacteria > Actinomycetota > Mycobacterium)
The steps and any description are KEGG's general ones. This genome's genes are matched to them by orthology.
Class: Metabolism > Amino acid metabolism

Valine/isoleucine biosynthesis, pyruvate => valine / 2-oxobutanoate => isoleucine (module M00019, complete in this genome)
Step 1: Pyruvate => (S)-2-Acetolactate. (S)-2-Acetolactate + CO2 <=> 2 Pyruvate (R00226, EC 2.2.1.6). Catalysed by acetolactate synthase I/II/III large subunit: ilvB (MSHI_06780), MSHI_17010, ilvX (MSHI_39310); acetolactate synthase I/III small subunit: ilvH (MSHI_06790).
Step 2: (S)-2-Acetolactate <=> 3-Hydroxy-3-methyl-2-oxobutanoic acid (R05071, EC 1.1.1.86). Catalysed by ketol-acid reductoisomerase: ilvC (MSHI_06800).
Step 3: 3-Hydroxy-3-methyl-2-oxobutanoic acid <=> (R)-2,3-Dihydroxy-3-methylbutanoate. (R)-2,3-Dihydroxy-3-methylbutanoate + NADP+ <=> 3-Hydroxy-3-methyl-2-oxobutanoic acid + NADPH + H+ (R04440, EC 1.1.1.86). Catalysed by ketol-acid reductoisomerase: ilvC.
Alternative to steps 2-3: (S)-2-Acetolactate => (R)-2,3-Dihydroxy-3-methylbutanoate. (R)-2,3-Dihydroxy-3-methylbutanoate + NADP+ <=> (S)-2-Acetolactate + NADPH + H+ (R04439, EC 1.1.1.86). Catalysed by ketol-acid reductoisomerase: ilvC.
Step 4: (R)-2,3-Dihydroxy-3-methylbutanoate => 3-Methyl-2-oxobutanoic acid. (R)-2,3-Dihydroxy-3-methylbutanoate <=> 3-Methyl-2-oxobutanoic acid + H2O (R04441, EC 4.2.1.9). Catalysed by dihydroxy-acid dehydratase: ilvD (MSHI_32850).
Step 5: 3-Methyl-2-oxobutanoic acid => L-Valine. L-Valine + 2-Oxoglutarate <=> 3-Methyl-2-oxobutanoic acid + L-Glutamate (R01214, EC 2.6.1.42). Catalysed by branched-chain amino acid aminotransferase: ilvE (MSHI_10610).
Step 6: New starting compound: 2-Oxobutanoate => (S)-2-Aceto-2-hydroxybutanoate. Pyruvate + 2-Oxobutanoate <=> (S)-2-Aceto-2-hydroxybutanoate + CO2 (R08648, EC 2.2.1.6). Catalysed by acetolactate synthase I/II/III large subunit: ilvB, MSHI_17010, ilvX; acetolactate synthase I/III small subunit: ilvH.
Step 7: (S)-2-Aceto-2-hydroxybutanoate <=> (R)-3-Hydroxy-3-methyl-2-oxopentanoate (R05069, EC 1.1.1.86). Catalysed by ketol-acid reductoisomerase: ilvC.
Step 8: (R)-3-Hydroxy-3-methyl-2-oxopentanoate <=> (R)-2,3-Dihydroxy-3-methylpentanoate. (R)-2,3-Dihydroxy-3-methylpentanoate + NADP+ <=> (R)-3-Hydroxy-3-methyl-2-oxopentanoate + NADPH + H+ (R05068, EC 1.1.1.86). Catalysed by ketol-acid reductoisomerase: ilvC.
Step 9: (R)-2,3-Dihydroxy-3-methylpentanoate => (S)-3-Methyl-2-oxopentanoic acid. (R)-2,3-Dihydroxy-3-methylpentanoate <=> (S)-3-Methyl-2-oxopentanoic acid + H2O (R05070, EC 4.2.1.9). Catalysed by dihydroxy-acid dehydratase: ilvD.
Step 10: (S)-3-Methyl-2-oxopentanoic acid => L-Isoleucine. L-Isoleucine + 2-Oxoglutarate <=> (S)-3-Methyl-2-oxopentanoic acid + L-Glutamate (R02199, EC 2.6.1.42). Catalysed by branched-chain amino acid aminotransferase: ilvE.

Leucine biosynthesis, 2-oxoisovalerate => 2-oxoisocaproate (module M00432, complete in this genome)
Step 1: 3-Methyl-2-oxobutanoic acid + Acetyl-CoA => alpha-Isopropylmalate. alpha-Isopropylmalate + CoA <=> Acetyl-CoA + 3-Methyl-2-oxobutanoic acid + H2O (R01213, EC 2.3.3.13). Catalysed by 2-isopropylmalate synthase: leuA (MSHI_36960).
Step 2: alpha-Isopropylmalate <=> (2R,3S)-3-Isopropylmalate. alpha-Isopropylmalate <=> 2-Isopropylmaleate + H2O (R03968, EC 4.2.1.33). Catalysed by 3-isopropylmalate/(R)-2-methylmalate dehydratase large subunit: leuC (MSHI_06900); 3-isopropylmalate/(R)-2-methylmalate dehydratase small subunit: leuD (MSHI_06910). Then: (2R,3S)-3-Isopropylmalate <=> 2-Isopropylmaleate + H2O (R04001, EC 4.2.1.33). Catalysed by 3-isopropylmalate/(R)-2-methylmalate dehydratase large subunit: leuC; 3-isopropylmalate/(R)-2-methylmalate dehydratase small subunit: leuD.
Step 3: (2R,3S)-3-Isopropylmalate => 4-Methyl-2-oxopentanoate. (2R,3S)-3-Isopropylmalate + NAD+ <=> (2S)-2-Isopropyl-3-oxosuccinate + NADH + H+ (R04426, EC 1.1.1.85). Catalysed by 3-isopropylmalate dehydrogenase: leuB (MSHI_06840). Then: 4-Methyl-2-oxopentanoate + CO2 <=> (2S)-2-Isopropyl-3-oxosuccinate (R01652). Non-enzymatic.

Isoleucine biosynthesis, pyruvate => 2-oxobutanoate (module M00535, partly present)
Step 1: Pyruvate => (R)-2-Methylmalate. Reaction R07399. No gene is listed for this step.
Step 2: (R)-2-Methylmalate => 2-Methylmaleate. (R)-2-Methylmalate <=> 2-Methylmaleate + H2O (R03896, EC 4.2.1.35). Catalysed by 3-isopropylmalate/(R)-2-methylmalate dehydratase large subunit: leuC; 3-isopropylmalate/(R)-2-methylmalate dehydratase small subunit: leuD.
Step 3: 2-Methylmaleate => D-erythro-3-Methylmalate. 2-Methylmaleate + H2O <=> D-erythro-3-Methylmalate (R03898, EC 4.2.1.35). Catalysed by 3-isopropylmalate/(R)-2-methylmalate dehydratase large subunit: leuC; 3-isopropylmalate/(R)-2-methylmalate dehydratase small subunit: leuD.
Step 4: D-erythro-3-Methylmalate => 2-Oxobutanoate. 2-Oxobutanoate + CO2 + NADH + H+ <=> D-erythro-3-Methylmalate + NAD+ (R00994, EC 1.1.1.85). Catalysed by 3-isopropylmalate dehydrogenase: leuB.

Further reactions
L-Threonine => 2-Oxobutanoate. L-Threonine <=> 2-Oxobutanoate + Ammonia (R00996, EC 4.3.1.19). Catalysed by threonine dehydratase: ilvA (MSHI_16330).
3-Methyl-2-oxobutanoic acid <=> L-Valine. L-Valine + Pyruvate <=> 3-Methyl-2-oxobutanoic acid + L-Alanine (R01215, EC 2.6.1.66). Catalysed by alanine-synthesizing transaminase: aspC (MSHI_31420).
L-Leucine <=> 4-Methyl-2-oxopentanoate. L-Leucine + 2-Oxoglutarate <=> 4-Methyl-2-oxopentanoate + L-Glutamate (R01090, EC 2.6.1.42). Catalysed by branched-chain amino acid aminotransferase: ilvE.

Modules complete in this genome
Valine/isoleucine biosynthesis, pyruvate => valine / 2-oxobutanoate => isoleucine (M00019)
Isoleucine biosynthesis, threonine => 2-oxobutanoate => isoleucine (M00570)
Leucine biosynthesis, 2-oxoisovalerate => 2-oxoisocaproate (M00432)
